Organism: Malus domestica
Source: MapMan bin assignment (PLAZA 5.0)

Genes assigned to this bin (7):
MD09G1260100, MD02G1223400, MD16G1026800, MD07G1091300, MD13G1024100, MD13G1240800, MD00G1150500

MapMan bin: Protein homeostasis > protein quality control > Hsp60 chaperone system > Hsp60-co-chaperone (Hsp10)
Identifier: 19.1.7.3
Parent bin: Protein homeostasis > protein quality control > Hsp60 chaperone system
